CTP biosynthesis via de novo pathway in Bos mutus

Class: Pyrimidine metabolism. Proteins placed by automatic annotation (unreviewed entries).

Sub-pathway: CTP from UDP
Step 2 of 2: CTP synthase (glutamine hydrolyzing) (EC 6.3.4.2). Genes: E5288_WYG017074 (A0A6B0RFL2), E5288_WYG015972 (A0A6B0SED0)
  UTP + L-glutamine + ATP + H2O = CTP + L-glutamate + ADP + phosphate + 2 H(+) [RHEA:26426]
